# Haemophilus parainfluenzae LC_1315_18

Carbohydrate-active enzymes of this genome, by CAZy family (locus or protein name [GenBank protein]).
Taxonomy ID: 729
Lineage: cellular organisms; Bacteria; Pseudomonadati; Pseudomonadota; Gammaproteobacteria; Pasteurellales; Pasteurellaceae; Haemophilus
Glycoside Hydrolases (GH) in 12 proteins; GlycosylTransferases (GT) in 32 proteins; Carbohydrate Esterases (CE) in 2 proteins; Carbohydrate-Binding Modules (CBM) in 5 proteins

GH3
  ERO09_02420 (NagZ) [QAT94914.1]
GH23
  ERO09_07720 [QAT95827.1]
  ERO09_08310 (MltC) [QAT95932.1]
  ERO09_01645 (MltF) [QAT94772.1]
GH24
  ERO09_03940 [QAT95165.1]
GH32
  ERO09_05240 [QAT95405.1]
GH77
  ERO09_09425 (MalQ) [QAT96135.1]
GH102
  ERO09_06650 [QAT95647.1]
GH103
  ERO09_05710 [QAT95481.1]
GHnc
  ERO09_09390 (MltG) [QAT96128.1]
GT2
  ERO09_09065 [QAT96065.1]
  ERO09_01165 [QAT96313.1]
  ERO09_05715 [QAT96353.1]
  ERO09_10005 [QAT96234.1]
  ERO09_01155 (fragment) [QAT94681.1]
  ERO09_05720 [QAT95482.1]
  ERO09_01175 [QAT94684.2]
GT5
  ERO09_04390 (GlgA) [QAT95249.1]
GT9
  ERO09_08860 [QAT96035.1]
  ERO09_01275 [QAT94703.1]
  ERO09_00190 (RfaC) [QAT94505.1]
  ERO09_00180 (WaaF) [QAT94503.1]
  ERO09_08695 [QAT96002.2]
GT19
  ERO09_07995 [QAT95873.1]
GT25
  ERO09_08700 (fragment) [QAT96003.1]
  ERO09_08535 [QAT96382.1]
  ERO09_05730 [QAT95484.1]
GT25+GT4
  ERO09_09445 [QAT96138.2]
GT28
  ERO09_07100 (MurG) [QAT95721.1]
GT30
  ERO09_09060 [QAT96064.1]
GT35
  ERO09_09430 (GlgP) [QAT96387.1]
  ERO09_04395 [QAT95250.1]
GT41
  ERO09_09695 [QAT96181.1]
GT51
  ERO09_07730 (MtgA) [QAT95829.1]
  ERO09_05645 (MrcB) [QAT95469.1]
  ERO09_00385 [QAT94541.1]
GT111
  ERO09_01180 [QAT94685.1]
GT119
  ERO09_02060 (RodA) [QAT94851.1]
  ERO09_07105 (FtsW) [QAT95722.1]
GT121
  ERO09_08855 [QAT96034.1]
GT129
  ERO09_05725 [QAT95483.1]
CE9
  ERO09_02350 [QAT96321.1]
CE11
  ERO09_07070 [QAT95715.1]
CBM48+GH13
  ERO09_04375 (GlgB) [QAT95246.1]
  ERO09_04380 (GlgX) [QAT95247.1]
CBM50
  ERO09_00845 (LysM) [QAT94623.1]
  ERO09_00025 (NlpD) [QAT94483.1]
CBM50+CBM50+CBM50
  ERO09_02780 [QAT94970.1]